Pentose phosphate pathway in Heyndrickxia ginsengihumi

Class: Carbohydrate degradation. Proteins placed by automatic annotation (unreviewed entries).

Sub-pathway: D-ribose 5-phosphate from D-ribulose 5-phosphate (non-oxidative stage)
Step 1 of 1: ribose-5-phosphate isomerase (EC 5.3.1.6). Genes: rpiA (G4D61_12200, A0A0A6VB41)
  aldehydo-D-ribose 5-phosphate = D-ribulose 5-phosphate [RHEA:14657]

Sub-pathway: D-glyceraldehyde 3-phosphate and beta-D-fructose 6-phosphate from D-ribose 5-phosphate and D-xylulose 5-phosphate (non-oxidative stage)
Step 2 of 3: transaldolase (EC 2.2.1.2). Genes: fsa (G4D61_04935, A0A0A6V8U1), fsa (G4D61_00310, A0A0A6Y371)
  D-sedoheptulose 7-phosphate + D-glyceraldehyde 3-phosphate = D-erythrose 4-phosphate + beta-D-fructose 6-phosphate [RHEA:17053]

Sub-pathway: D-ribulose 5-phosphate from D-glucose 6-phosphate (oxidative stage)
Step 1 of 3: glucose-6-phosphate dehydrogenase (NADP(+)) (EC 1.1.1.49); glucose-6-phosphate dehydrogenase [NAD(P)(+)] (EC 1.1.1.363). Genes: zwf (G4D61_09030, A0A0A6VCJ5)
  D-glucose 6-phosphate + NADP(+) = 6-phospho-D-glucono-1,5-lactone + NADPH + H(+) [RHEA:15841]
Step 3 of 3: phosphogluconate dehydrogenase (NADP(+)-dependent, decarboxylating) (EC 1.1.1.44). Genes: gndA (G4D61_09970, A0A6M0P719)
  6-phospho-D-gluconate + NADP(+) = D-ribulose 5-phosphate + CO2 + NADPH [RHEA:10116]
